Organism: Falco tinnunculus. Proteins placed by automatic annotation (unreviewed entries).

Member: 4-hydroxybenzoate polyprenyltransferase (EC 2.5.1.39). Genes: ENSFTIG00000011507.1 (A0A8C4USF8)
  menadiol + (2E,6E,10E)-geranylgeranyl diphosphate = menaquinol-4 + diphosphate [RHEA:74083]
  all-trans-decaprenyl diphosphate + 4-hydroxybenzoate = 4-hydroxy-3-(all-trans-decaprenyl)benzoate + diphosphate [RHEA:44564]

Pathway: menaquinone biosynthesis (quinol/quinone metabolism) in Falco tinnunculus.
